A KEGG organism pathway
Organism: Symmachiella dynata (Prokaryotes > Bacteria > Planctomycetota > Symmachiella)
Projected from a reference pathway through KEGG orthologs, so not all of it need apply to this organism.

Reaction sequence 1 (genes listed for only part of it):
1. Tetrahydrofolate <=> 5,10-Methylenetetrahydrofolate. 5,10-Methylenetetrahydrofolate + Glycine + H2O <=> Tetrahydrofolate + L-Serine (R00945, EC 2.1.2.1). Catalysed by glycine hydroxymethyltransferase: glyA (Mal52_20360).
2. 5,10-Methylenetetrahydrofolate <=> 5,10-Methenyltetrahydrofolate. 5,10-Methylenetetrahydrofolate + NADP+ <=> 5,10-Methenyltetrahydrofolate + NADPH (R01220, EC 1.5.1.5). Catalysed by methylenetetrahydrofolate/methylenetetrahydromethanopterin dehydrogenase (NADP+): mtdA (Mal52_22850); methylenetetrahydrofolate dehydrogenase (NADP+) / methenyltetrahydrofolate cyclohydrolase: folD (Mal52_29000).
3. 5,10-Methenyltetrahydrofolate <=> 10-Formyltetrahydrofolate. 5,10-Methenyltetrahydrofolate + H2O <=> 10-Formyltetrahydrofolate + H+ (R01655, EC 3.5.4.9). Catalysed by methylenetetrahydrofolate dehydrogenase (NADP+) / methenyltetrahydrofolate cyclohydrolase: folD.
4. 10-Formyltetrahydrofolate <=> Tetrahydrofolate. Reaction R00943. No gene is listed for this step.

Further reactions:
* L-Methionine => S-Adenosyl-L-methionine. Orthophosphate + Diphosphate + S-Adenosyl-L-methionine <=> ATP + L-Methionine + H2O (R00177, EC 2.5.1.6). Catalysed by S-adenosylmethionine synthetase: metK (Mal52_23340).
* 5-Methyltetrahydrofolate <=> Tetrahydrofolate. 5-Methyltetrahydrofolate + L-Homocysteine <=> Tetrahydrofolate + L-Methionine (R00946, EC 2.1.1.13). Catalysed by 5-methyltetrahydrofolate--homocysteine methyltransferase: metH (Mal52_00310).
* Tetrahydrofolate <=> 5,10-Methylenetetrahydrofolate. [Protein]-S8-aminomethyldihydrolipoyllysine + Tetrahydrofolate <=> Dihydrolipoylprotein + 5,10-Methylenetetrahydrofolate + Ammonia (R04125, EC 2.1.2.10). Catalysed by glycine cleavage system T protein (aminomethyltransferase): gcvT_1 (Mal52_23680).
* 5,10-Methylenetetrahydrofolate <=> Tetrahydrofolate. 5,10-Methylenetetrahydrofolate + dUMP + NADPH + H+ <=> Tetrahydrofolate + dTMP + NADP+ (R06613, EC 2.1.1.148). Catalysed by thymidylate synthase (FAD): thyX (Mal52_03480).
* 5,10-Methylenetetrahydrofolate => 5-Methyltetrahydrofolate. 5-Methyltetrahydrofolate + NAD+ <=> 5,10-Methylenetetrahydrofolate + NADH + H+ (R07168, EC 1.5.1.54). Catalysed by methylenetetrahydrofolate reductase (NADH): metF (Mal52_00300).
* 5,10-Methenyltetrahydrofolate => Folinic acid. Folinic acid <=> 5,10-Methenyltetrahydrofolate + H2O (R02300, EC 2.1.2.10). Catalysed by glycine cleavage system T protein (aminomethyltransferase): gcvT_1.
* 5,10-Methenyltetrahydrofolate => Tetrahydrofolate. 5'-Phosphoribosylglycinamide + 5,10-Methenyltetrahydrofolate + H2O <=> 5'-Phosphoribosyl-N-formylglycinamide + Tetrahydrofolate (R04326, EC 2.1.2.2). Catalysed by phosphoribosylglycinamide formyltransferase 1: purN (Mal52_24050).
* 10-Formyltetrahydrofolate => Tetrahydrofolate. 10-Formyltetrahydrofolate + H2O <=> Formate + Tetrahydrofolate (R00944, EC 3.5.1.10). Catalysed by formyltetrahydrofolate deformylase: purU (Mal52_04270).
* 10-Formyltetrahydrofolate <=> Tetrahydrofolate. 10-Formyltetrahydrofolate + 5'-Phosphoribosylglycinamide <=> Tetrahydrofolate + 5'-Phosphoribosyl-N-formylglycinamide (R04325, EC 2.1.2.2). Catalysed by phosphoribosylglycinamide formyltransferase 1: purN.
* 10-Formyltetrahydrofolate <=> Tetrahydrofolate. 10-Formyltetrahydrofolate + 1-(5'-Phosphoribosyl)-5-amino-4-imidazolecarboxamide <=> Tetrahydrofolate + 1-(5'-Phosphoribosyl)-5-formamido-4-imidazolecarboxamide (R04560, EC 2.1.2.3). Catalysed by phosphoribosylaminoimidazolecarboxamide formyltransferase / IMP cyclohydrolase: purH (Mal52_07660).
* L-Homocysteine => L-Methionine. S-Methyl-L-methionine + L-Homocysteine <=> 2 L-Methionine (R11063, EC 2.1.1.10). Catalysed by homocysteine S-methyltransferase: mmuM (Mal52_23650).

Other genes on the map:
* gcvPA (Mal52_26220): glycine cleavage system P protein (glycine dehydrogenase) subunit 1 [K00282; EC 1.4.4.2]
* gcvPB (Mal52_26230): glycine cleavage system P protein (glycine dehydrogenase) subunit 2 [K00283; EC 1.4.4.2]
* lpd (Mal52_17230): dihydrolipoyl dehydrogenase [K00382; EC 1.8.1.4]
* lpdA (Mal52_33730): dihydrolipoyl dehydrogenase [K00382; EC 1.8.1.4]
* gcvH_1 (Mal52_26210): glycine cleavage system H protein [K02437]
* gcvH_2 (Mal52_49200): glycine cleavage system H protein [K02437]

Name of this pathway: One carbon pool by folate - Symmachiella dynata
KEGG pathway sdyn00670
Class: Metabolism > Metabolism of cofactors and vitamins

Modules complete in this genome:
* Glycine cleavage system (M00621)
